# Redox homeostasis > glutathione-based redox regulation > glutathione S-transferase activities > class theta glutathione S-transferase

Organism: Solanum lycopersicum
Source: MapMan bin assignment (PLAZA 5.0)

Genes assigned to this bin (4):
- LOC101260846 (glutathione S-transferase T1)
- Solyc04g050560.4
- LOC101261142 (glutathione S-transferase T1)
- LOC101265520 (glutathione S-transferase T1)

Identifier: 10.3.3.2
Parent bin: Redox homeostasis > glutathione-based redox regulation > glutathione S-transferase activities
